Pathway: Aminoacyl-tRNA biosynthesis - Corynebacterium hesseae
KEGG pathway ches00970
Organism: Corynebacterium hesseae (Prokaryotes > Bacteria > Actinomycetota > Corynebacterium)
Projected from a reference pathway through KEGG orthologs, so not all of it need apply to this organism.
Only part of this genome's gene assignments is listed here.
Class: Genetic Information Processing > Translation

[Reactions]
* L-Tyrosine => L-Tyrosyl-tRNA(Tyr). ATP + L-Tyrosine + tRNA(Tyr) <=> AMP + Diphosphate + L-Tyrosyl-tRNA(Tyr) (R02918, EC 6.1.1.1). Catalysed by tyrosyl-tRNA synthetase: tyrS (R3O64_06975).
* L-Alanine => L-Alanyl-tRNA. ATP + L-Alanine + tRNA(Ala) <=> AMP + Diphosphate + L-Alanyl-tRNA (R03038, EC 6.1.1.7). Catalysed by alanyl-tRNA synthetase: alaS (R3O64_07255).
* L-Arginine => L-Arginyl-tRNA(Arg). ATP + L-Arginine + tRNA(Arg) <=> AMP + Diphosphate + L-Arginyl-tRNA(Arg) (R03646, EC 6.1.1.19). Catalysed by arginyl-tRNA synthetase: argS (R3O64_05415).
* L-Asparaginyl-tRNA(Asn) => L-Aspartyl-tRNA(Asn). L-Asparaginyl-tRNA(Asn) + L-Glutamate + Orthophosphate + ADP <=> L-Aspartyl-tRNA(Asn) + L-Glutamine + ATP + H2O (R04212, EC 6.3.5.6). Catalysed by aspartyl-tRNA(Asn)/glutamyl-tRNA(Gln) amidotransferase subunit A: gatA (R3O64_05730); aspartyl-tRNA(Asn)/glutamyl-tRNA(Gln) amidotransferase subunit B: gatB (R3O64_05760); aspartyl-tRNA(Asn)/glutamyl-tRNA(Gln) amidotransferase subunit C: gatC (R3O64_05725).
* L-Cysteine => L-Cysteinyl-tRNA(Cys). ATP + L-Cysteine + tRNA(Cys) <=> AMP + Diphosphate + L-Cysteinyl-tRNA(Cys) (R03650, EC 6.1.1.16). Catalysed by cysteinyl-tRNA synthetase: cysS (R3O64_11055).
* Glutaminyl-tRNA => L-Glutamyl-tRNA(Gln). Glutaminyl-tRNA + L-Glutamate + Orthophosphate + ADP <=> L-Glutamyl-tRNA(Gln) + L-Glutamine + ATP + H2O (R03905, EC 6.3.5.7). Catalysed by aspartyl-tRNA(Asn)/glutamyl-tRNA(Gln) amidotransferase subunit A: gatA; aspartyl-tRNA(Asn)/glutamyl-tRNA(Gln) amidotransferase subunit B: gatB; aspartyl-tRNA(Asn)/glutamyl-tRNA(Gln) amidotransferase subunit C: gatC.
* Glycine => Glycyl-tRNA(Gly). ATP + Glycine + tRNA(Gly) <=> AMP + Diphosphate + Glycyl-tRNA(Gly) (R03654, EC 6.1.1.14). Catalysed by glycyl-tRNA synthetase: R3O64_09335.
* L-Histidine => L-Histidyl-tRNA(His). ATP + L-Histidine + tRNA(His) <=> AMP + Diphosphate + L-Histidyl-tRNA(His) (R03655, EC 6.1.1.21). Catalysed by histidyl-tRNA synthetase: hisS (R3O64_07305).
* L-Isoleucine => L-Isoleucyl-tRNA(Ile). ATP + L-Isoleucine + tRNA(Ile) <=> AMP + Diphosphate + L-Isoleucyl-tRNA(Ile) (R03656, EC 6.1.1.5). Catalysed by isoleucyl-tRNA synthetase: ileS (R3O64_08590).
* L-Leucine => L-Leucyl-tRNA. ATP + L-Leucine + tRNA(Leu) <=> AMP + Diphosphate + L-Leucyl-tRNA (R03657, EC 6.1.1.4). Catalysed by leucyl-tRNA synthetase: leuS (R3O64_12515).
* L-Lysine => L-Lysyl-tRNA. ATP + L-Lysine + tRNA(Lys) <=> AMP + Diphosphate + L-Lysyl-tRNA (R03658, EC 6.1.1.6). Catalysed by lysyl-tRNA synthetase, class II: lysS (R3O64_11180).
* L-Methionine => L-Methionyl-tRNA. ATP + L-Methionine + tRNA(Met) <=> AMP + Diphosphate + L-Methionyl-tRNA (R03659, EC 6.1.1.10). Catalysed by methionyl-tRNA synthetase: metG (R3O64_04360).
* L-Phenylalanine => L-Phenylalanyl-tRNA(Phe). ATP + L-Phenylalanine + tRNA(Phe) <=> AMP + Diphosphate + L-Phenylalanyl-tRNA(Phe) (R03660, EC 6.1.1.20). Catalysed by phenylalanyl-tRNA synthetase alpha chain: pheS (R3O64_07060); phenylalanyl-tRNA synthetase beta chain: pheT (R3O64_07055).
* L-Proline => L-Prolyl-tRNA(Pro). ATP + L-Proline + tRNA(Pro) <=> AMP + Diphosphate + L-Prolyl-tRNA(Pro) (R03661, EC 6.1.1.15). Catalysed by prolyl-tRNA synthetase: R3O64_07970.
* L-Serine => L-Seryl-tRNA(Ser). ATP + L-Serine + tRNA(Ser) <=> AMP + Diphosphate + L-Seryl-tRNA(Ser) (R03662, EC 6.1.1.11). Catalysed by seryl-tRNA synthetase: serS (R3O64_12045).
* L-Threonine => L-Threonyl-tRNA(Thr). ATP + L-Threonine + tRNA(Thr) <=> AMP + Diphosphate + L-Threonyl-tRNA(Thr) (R03663, EC 6.1.1.3). Catalysed by threonyl-tRNA synthetase: thrS (R3O64_07440).
* L-Tryptophan => L-Tryptophanyl-tRNA(Trp). ATP + L-Tryptophan + tRNA(Trp) <=> AMP + Diphosphate + L-Tryptophanyl-tRNA(Trp) (R03664, EC 6.1.1.2). Catalysed by tryptophanyl-tRNA synthetase: trpS (R3O64_02560).
* L-Aspartate => L-Aspartyl-tRNA(Asp). tRNA(Asp) + L-Aspartate + ATP <=> L-Aspartyl-tRNA(Asp) + Diphosphate + AMP (R05577, EC 6.1.1.12). Catalysed by aspartyl-tRNA synthetase: aspS (R3O64_07270).
* L-Glutamate => L-Glutamyl-tRNA(Glu). tRNA(Glu) + L-Glutamate + ATP <=> L-Glutamyl-tRNA(Glu) + Diphosphate + AMP (R05578, EC 6.1.1.17). Catalysed by glutamyl-tRNA synthetase: gluQRS (R3O64_00875), gltX (R3O64_05920).
* L-Serine => L-Seryl-tRNA(Sec). ATP + L-Serine + tRNA(Sec) <=> AMP + Diphosphate + L-Seryl-tRNA(Sec) (R08218, EC 6.1.1.11). Catalysed by seryl-tRNA synthetase: serS.
* L-Seryl-tRNA(Sec) => L-Selenocysteinyl-tRNA(Sec). L-Seryl-tRNA(Sec) + Selenophosphoric acid <=> L-Selenocysteinyl-tRNA(Sec) + Orthophosphate (R08219, EC 2.9.1.1). Catalysed by L-seryl-tRNA(Ser) seleniumtransferase: selA (R3O64_05050).

[Other genes on the map]
* R3O64_01765: tRNA-Trp [K14235]
